Organism: Streptomonospora salina. Proteins placed by automatic annotation (unreviewed entries).

Member: glutamate--cysteine ligase (EC 6.3.2.2). Genes: egtA (HNR25_000980, A0A841E7F7)
  L-cysteine + L-glutamate + ATP = gamma-L-glutamyl-L-cysteine + ADP + phosphate + H(+) [RHEA:13285]
Member: L-histidine N(alpha)-methyltransferase (EC 2.1.1.44). Genes: egtD (HNR25_000977, A0A841E2H0)
  L-histidine + 3 S-adenosyl-L-methionine = hercynine + 3 S-adenosyl-L-homocysteine + 3 H(+) [RHEA:38471]
Member: gamma-glutamyl hercynylcysteine S-oxide synthase (EC 1.14.99.50). Genes: egtB (HNR25_000979, A0A841E7Y0)
  gamma-L-glutamyl-L-cysteine + hercynine + O2 = gamma-L-glutamyl-hercynylcysteine S-oxide + H2O [RHEA:42672]
Member: gamma-glutamyl hercynylcysteine S-oxide hydrolase (EC 3.5.1.118). Genes: egtC (HNR25_000978, A0A841E0F5)
  gamma-L-glutamyl-hercynylcysteine S-oxide + H2O = S-(hercyn-2-yl)-L-cysteine S-oxide + L-glutamate [RHEA:42684]

Pathway: ergothioneine biosynthesis (amino-acid biosynthesis) in Streptomonospora salina.
